Iron-sulfur cluster biosynthesis in Nematocida ausubeli

Class: Cofactor biosynthesis. Proteins placed by automatic annotation (unreviewed entries).

Other members. Genes: NESG_00216 (A0A086J4S3)
